4-aminobutanoate degradation in Neurospora tetrasperma FGSC 2508

Class: Amino-acid degradation. Proteins placed by automatic annotation (unreviewed entries).

Member: succinate-semialdehyde dehydrogenase (NAD(+)) (EC 1.2.1.24); succinate-semialdehyde dehydrogenase [NAD(P)(+)] (EC 1.2.1.16); succinate-semialdehyde dehydrogenase (NADP(+)) (EC 1.2.1.79). Genes: NEUTE1DRAFT_105161 (F8N0M4)
  succinate semialdehyde + NAD(+) + H2O = succinate + NADH + 2 H(+) [RHEA:13217]
  succinate semialdehyde + NADP(+) + H2O = succinate + NADPH + 2 H(+) [RHEA:13213]
